Glycolysis in Shinella fusca

Class: Carbohydrate degradation. Proteins placed by automatic annotation (unreviewed entries).

Sub-pathway: D-glyceraldehyde 3-phosphate and glycerone phosphate from D-glucose
Step 2 of 4: glucose-6-phosphate isomerase (EC 5.3.1.9). Genes: pgi (HNQ66_003759, A0A7W7YXU4)
  alpha-D-glucose 6-phosphate = beta-D-fructose 6-phosphate [RHEA:11816]
Step 3 of 4: diphosphate--fructose-6-phosphate 1-phosphotransferase (EC 2.7.1.90). Genes: pfp (HNQ66_000346, A0A7W8DSS4)
  beta-D-fructose 6-phosphate + diphosphate = beta-D-fructose 1,6-bisphosphate + phosphate + H(+) [RHEA:13613]
Step 4 of 4: fructose-bisphosphate aldolase (EC 4.1.2.13). Genes: HNQ66_000722 (A0A7W7YSC0)
  beta-D-fructose 1,6-bisphosphate = D-glyceraldehyde 3-phosphate + dihydroxyacetone phosphate [RHEA:14729]

Sub-pathway: D-glyceraldehyde 3-phosphate from glycerone phosphate
Step 1 of 1: triose-phosphate isomerase (EC 5.3.1.1). Genes: tpiA (HNQ66_001047, A0A7W7YSQ3), HNQ66_002277 (A0A7W7YUZ4)
  D-glyceraldehyde 3-phosphate = dihydroxyacetone phosphate [RHEA:18585]

Sub-pathway: pyruvate from D-glyceraldehyde 3-phosphate
Step 2 of 5: phosphoglycerate kinase (EC 2.7.2.3). Genes: pgk (HNQ66_002214, A0A7W8DVD5)
  (2R)-3-phosphoglycerate + ATP = (2R)-3-phospho-glyceroyl phosphate + ADP [RHEA:14801]
Step 3 of 5: phosphoglycerate mutase (2,3-diphosphoglycerate-dependent) (EC 5.4.2.11); phosphoglycerate mutase (2,3-diphosphoglycerate-independent) (EC 5.4.2.12). Genes: gpmA (HNQ66_002469, A0A7W8DUU3)
  (2R)-2-phosphoglycerate = (2R)-3-phosphoglycerate [RHEA:15901]
Step 4 of 5: phosphopyruvate hydratase (EC 4.2.1.11). Genes: eno (HNQ66_001133, A0A7W8DTU6)
  (2R)-2-phosphoglycerate = phosphoenolpyruvate + H2O [RHEA:10164]
Step 5 of 5: pyruvate kinase (EC 2.7.1.40). Genes: HNQ66_002199 (A0A7W8DVC9)
  pyruvate + ATP = phosphoenolpyruvate + ADP + H(+) [RHEA:18157]
